A KEGG organism pathway
Organism: Stomoxys calcitrans (stable fly) (Eukaryotes > Animals > Insects > Diptera)
Derived from the reference map by orthology, which does not show that the pathway is active here.
Only part of this genome's gene assignments is listed here.

[Interactions and regulation (reference wiring, genes placed by orthology)]
  vkg/106096280 [COL2A] activates 106087141 [ITGB1]/106087148 [ITGB1].
  LanB2 group (LanB2, LanB1, wb, LanA) activates 106087141 [ITGB1]/106087148 [ITGB1].
  vkg/106096280 [COL2A] activates 106087141 [ITGB1]/106087148 [ITGB1].
  LanB2 group activates 106087141 [ITGB1]/106087148 [ITGB1].
  LanB2 group activates 106087141 [ITGB1]/106087148 [ITGB1].
  Tsp activates 106087141 [ITGB1]/106087148 [ITGB1].
  vkg/106096280 [COL2A] activates 106087141 [ITGB1]/106087148 [ITGB1].
  vkg/106096280 [COL2A] activates 106087141 [ITGB1]/106087148 [ITGB1].
  LanB2 group activates 106087141 [ITGB1]/106087148 [ITGB1].
  LanB2 group activates 106085557 [SV2]/106094291 [SV2].
  vkg/106096280 [COL2A] activates 106087141 [ITGB1]/106087148 [ITGB1].
  vkg/106096280 [COL2A] activates 106087141 [ITGB1]/106087148 [ITGB1].
  LanB2 group activates 106087141 [ITGB1]/106087148 [ITGB1].
  LanB2 group activates Dg.
  LanB2 group activates 106087141 [ITGB1]/106087148 [ITGB1].

[Genes]
  Hml (106094760): von Willebrand factor [K03900]
  Tsp (106086296): cartilage oligomeric matrix protein isoform X1 [K04659]
  LanB2 (106092494): laminin, gamma 1 [K05635]
  LanB1 (106086421): laminin, beta 1 [K05636]
  wb (106092610): laminin, alpha 1/2 [K05637]
  106087141: integrin beta-PS isoform X1 [K05719]
  106087148: integrin beta-PS [K05719]
  vkg (106087253): collagen alpha-5(IV) chain [K06237]
  LanA (106087722): laminin, alpha 3/5 [K06240]
  106085557: synaptic vesicle glycoprotein 2B [K06258]
  106094291: synaptic vesicle glycoprotein 2B-like [K06258]
  Dg (106086400): dystroglycan 1 [K06265]
  106096280: collagen type II alpha [K19719]

Name of this pathway: ECM-receptor interaction - Stomoxys calcitrans (stable fly)
KEGG pathway scac04512
Class: Environmental Information Processing > Signaling molecules and interaction
